Organism: Oryza sativa Japonica Group
Source: MapMan bin assignment (MapMan store resource 541)

Genes assigned to this bin (2):
- LOC4330711 (geranylgeranyl diphosphate reductase, chloroplastic-like)
- LOC4326207 (uncharacterized LOC4326207)

MapMan bin: Coenzyme metabolism > chlorophyll metabolism > chlorophyll biosynthesis > de novo phytyl-diphosphate biosynthesis > geranylgeranyl reductase (CHLP)
Identifier: 7.13.1.8.1
Parent bin: Coenzyme metabolism > chlorophyll metabolism > chlorophyll biosynthesis > de novo phytyl-diphosphate biosynthesis
